Organism: Actinacidiphila oryziradicis. Proteins placed by automatic annotation (unreviewed entries).

Sub-pathway: S-adenosyl-L-methionine from L-methionine
Step 1 of 1: methionine adenosyltransferase (EC 2.5.1.6). Genes: metK (FCI23_06810, A0A4U0SWQ0)
  L-methionine + ATP + H2O = S-adenosyl-L-methionine + phosphate + diphosphate [RHEA:21080]

Pathway: S-adenosyl-L-methionine biosynthesis (amino-acid biosynthesis) in Actinacidiphila oryziradicis.
